Pyruvate metabolism in Candidatus Riesia pediculicola USDA
Subsystem of KBase model GCF_000093065.1, a genome-scale metabolic model of Candidatus Riesia pediculicola USDA. It holds 7 reactions and 3 genes.
The model file names no subsystems; reactions are grouped by the subsystem or pathway that their identifiers have in BiGG, VMH, KEGG or MetaCyc, so a group may be only a fragment of its pathway.

1. (S)-Malate:NADP+ oxidoreductase(oxaloacetate-decarboxylating) (rxn00161_c0), EC 1.1.1.40
   NADP + L-Malate <=> NADPH + CO2 + Pyruvate  (cytosol)
   Genes: RIEPE_RS00770

2. (R)-Lactate:ferricytochrome-c 2-oxidoreductase (rxn00146_c0), EC 1.1.2.4
   2 Cytochrome c3+ + D-Lactate <=> Pyruvate + 2 H+ + 2 Cytochrome c2+  (cytosol)
   Genes: RIEPE_RS01110

3. (R)-Lactate:NAD+ oxidoreductase (rxn00500_c0), EC 1.1.1.28
   NAD + D-Lactate <=> NADH + Pyruvate + H+  (cytosol)
   Genes: RIEPE_RS01110

4. Pyruvate Oxidase (2) (rxn10878_c0)
   H2O + 1.5 O2 + Phosphate + Pyruvate + H+ => CO2 + 2 H2O2 + Acetylphosphate  (cytosol)

5. Acetyl-CoA:formate C-acetyltransferase (rxn00157_c0), EC 2.3.1.54
   CoA + Pyruvate => Acetyl-CoA + Formate  (cytosol)

6. (R)-S-Lactoylglutathione hydrolase (rxn01274_c0), EC 3.1.2.6
   H2O + (R)-S-Lactoylglutathione => GSH + H+ + D-Lactate  (cytosol)
   Genes: RIEPE_RS00895

7. (S)-Malate:(acceptor) oxidoreductase (rxn00935_c0), EC 1.1.5.4
   FAD + H+ + L-Malate => Oxaloacetate + FADH2  (cytosol)

Genes: RIEPE_RS01110, RIEPE_RS00770, RIEPE_RS00895